CDP-diacylglycerol biosynthesis in Mesitornis unicolor

Class: Phospholipid metabolism. Proteins placed by automatic annotation (unreviewed entries).

Sub-pathway: CDP-diacylglycerol from sn-glycerol 3-phosphate
Step 3 of 3: phosphatidate cytidylyltransferase (EC 2.7.7.41). Genes: N332_03730 (A0A091RCD0)
  a 1,2-diacyl-sn-glycero-3-phosphate + CTP + H(+) = a CDP-1,2-diacyl-sn-glycerol + diphosphate [RHEA:16229]
  1-hexadecanoyl-2-(5Z,8Z,11Z,14Z-eicosatetraenoyl)-sn-glycero-3-phosphate + CTP + H(+) = 1-hexadecanoyl-2-(5Z,8Z,11Z,14Z-eicosatetraenoyl)-sn-glycero-3-cytidine-5'-diphosphate + diphosphate [RHEA:45652]
  1,2-di-(9Z-octadecenoyl)-sn-glycero-3-phosphate + CTP + H(+) = 1,2-di-(9Z-octadecenoyl)-sn-glycero-3-cytidine-5'-diphosphate + diphosphate [RHEA:45676]
  1,2-di-(5Z,8Z,11Z,14Z)-eicosatetraenoyl-sn-glycero-3-phosphate + CTP + H(+) = 1,2-di-(5Z,8Z,11Z,14Z-eicosatetraenoyl)-sn-glycero-3-cytidine-5'-diphosphate + diphosphate [RHEA:45656]
  1-octadecanoyl-2-(9Z-octadecenoyl)-sn-glycero-3-phosphate + CTP + H(+) = 1-octadecanoyl-2-(9Z-octadecenoyl)-sn-glycero-3-cytidine-5'-diphosphate + diphosphate [RHEA:45664]
  1-octadecanoyl-2-(9Z,12Z-octadecadienoyl)-sn-glycero-3-phosphate + CTP + H(+) = 1-octadecanoyl-2-(9Z,12Z-octadecadienoyl)-sn-glycero-3-cytidine-5'-diphosphate + diphosphate [RHEA:45660]
  1-octadecanoyl-2-(5Z,8Z,11Z,14Z-eicosatetraenoyl)-sn-glycero-3-phosphate + CTP + H(+) = 1-octadecanoyl-2-(5Z,8Z,11Z,14Z-eicosatetraenoyl)-sn-glycero-3-cytidine-5'-diphosphate + diphosphate [RHEA:45648]
  1-octadecanoyl-2-(4Z,7Z,10Z,13Z,16Z,19Z-docosahexaenoyl)-sn-glycero-3-phosphate + CTP + H(+) = 1-octadecanoyl-2-(4Z,7Z,10Z,13Z,16Z,19Z-docosahexaenoyl)-sn-glycero-3-cytidine-5'-diphosphate + diphosphate [RHEA:45668]
  1,2-di-(9Z,12Z-octadecadienoyl)-sn-glycero-3-phosphate + CTP + H(+) = 1,2-di-(9Z,12Z-octadecadienoyl)-sn-glycero-3-cytidine-5'-diphosphate + diphosphate [RHEA:45672]

Not placed at a step:
Other members. Genes: N332_09398 (A0A091SHQ7)
